Target: Sult2a2
Organism: Mus musculus (translated from human by orthology)
Evidence: text mining, prediction, high-throughput screens or automatic expansion of pathway diagrams; not curated as such by hand
Identifier: Q3UEP5

Text-mined or predicted regulation:
- Nr1i2 (Nuclear receptor subfamily 1 group I member 2) induces transcription of Sult2a2 [ExTRI, GEREDB; PMID 14978251, 15541768, 17595319, 17687072]
- Nr1i3 (Nuclear receptor subfamily 1 group I member 3) induces transcription of Sult2a2 [ExTRI, IntAct, DoRothEA confidence D; PMID 17163485, 17595319]
- Vdr (Vitamin D3 receptor) induces transcription of Sult2a2 [ExTRI; PMID 14978251, 17163485]
- Ar (Androgen receptor) induces transcription of Sult2a2 [ExTRI; PMID 9705324]
- Cebpa (CCAAT/enhancer-binding protein alpha) represses transcription of Sult2a2 [GEREDB, PAZAR, DoRothEA confidence D; PMID 16357103]
- Cebpg (CCAAT/enhancer-binding protein gamma) induces transcription of Sult2a2 [ExTRI; PMID 9705324]
- Esr1 (Estrogen receptor) induces transcription of Sult2a2 [ExTRI; PMID 24492894]
- Nr1h4 (Bile acid receptor) induces transcription of Sult2a2 [ExTRI; PMID 11533040]
- Nr5a1 (Steroidogenic factor 1) induces transcription of Sult2a2 [ExTRI; PMID 15388788]
- Rora (Nuclear receptor ROR-alpha) induces transcription of Sult2a2 [ExTRI, IntAct, DoRothEA confidence D; PMID 23211525]
- Tbpl1 (TATA box-binding protein-like 1) induces transcription of Sult2a2 [ExTRI; PMID 7710689]
- Tcf3 induces transcription of Sult2a2 [ExTRI; PMID 15826912]
- Transcription factors without a cited paper, each regulates transcription of Sult2a2: Atf3, Bcl3, Bhlhe40, Ccnt2, Cebpb, Chd2, Ctcf, E2f1, E2f4, E2f6, Ebf1, Egr1, Elk4, Ep300, Fosl1, Fosl2, Gabpa, Hdac2, Hey1, Hmgn3, Hnf4g, Irf1, Jun, Junb, Jund, Max, Mef2a, Myc, Nfya, Nfyb, Nr2c2, Nrf1, Pax5, Rad21, Rfx5, Six5, Smc3, Sp1, Sp2, Spi1, Srf, Taf7, Tbp, Tcf12, Tcf4, Usf1, Usf2, Yy1, Zeb1 [ENCODE-distal]; Fos [ENCODE-distal, PAZAR, DoRothEA confidence D]; Gata3, Stat1 [PAZAR, DoRothEA confidence D]; Maff, Mafk [ENCODE-distal, ENCODE-proximal]; Mybl2 [ReMap, DoRothEA confidence D]; Rorc [IntAct, DoRothEA confidence D]; Tal1 [ENCODE-distal, ENCODE-proximal, PAZAR, DoRothEA confidence D]